Organism: Alkalibacterium gilvum. Proteins placed by automatic annotation (unreviewed entries).

Sub-pathway: D-glyceraldehyde 3-phosphate and glycerone phosphate from D-glucose
Step 2 of 4: glucose-6-phosphate isomerase (EC 5.3.1.9). Genes: pgi (SAMN04488113_1553, A0A1H6VGN3)
  alpha-D-glucose 6-phosphate = beta-D-fructose 6-phosphate [RHEA:11816]
Step 3 of 4: 6-phosphofructokinase (EC 2.7.1.11). Genes: pfkA (SAMN04488113_10140, A0A1H6QWD3)
  beta-D-fructose 6-phosphate + ATP = beta-D-fructose 1,6-bisphosphate + ADP + H(+) [RHEA:16109]
Step 4 of 4: fructose-bisphosphate aldolase (EC 4.1.2.13). Genes: fda (SAMN04488113_10187, A0A1H6QYE1)
  beta-D-fructose 1,6-bisphosphate = D-glyceraldehyde 3-phosphate + dihydroxyacetone phosphate [RHEA:14729]

Sub-pathway: D-glyceraldehyde 3-phosphate from glycerone phosphate
Step 1 of 1: triose-phosphate isomerase (EC 5.3.1.1). Genes: tpiA (SAMN04488113_11429, A0A1H6SY93)
  D-glyceraldehyde 3-phosphate = dihydroxyacetone phosphate [RHEA:18585]

Sub-pathway: pyruvate from D-glyceraldehyde 3-phosphate
Step 2 of 5: phosphoglycerate kinase (EC 2.7.2.3). Genes: pgk (SAMN04488113_11430, A0A1H6SYE4)
  (2R)-3-phosphoglycerate + ATP = (2R)-3-phospho-glyceroyl phosphate + ADP [RHEA:14801]
Step 3 of 5: phosphoglycerate mutase (2,3-diphosphoglycerate-dependent) (EC 5.4.2.11); phosphoglycerate mutase (2,3-diphosphoglycerate-independent) (EC 5.4.2.12). Genes: gpmI (SAMN04488113_11428, A0A1H6T0W0), gpmA (SAMN04488113_1508, A0A1H6VB57)
  (2R)-2-phosphoglycerate = (2R)-3-phosphoglycerate [RHEA:15901]
Step 4 of 5: phosphopyruvate hydratase (EC 4.2.1.11). Genes: eno (SAMN04488113_11427, A0A1H6SYH3)
  (2R)-2-phosphoglycerate = phosphoenolpyruvate + H2O [RHEA:10164]
Step 5 of 5: pyruvate kinase (EC 2.7.1.40). Genes: SAMN04488113_10141 (A0A1H6QW69)
  pyruvate + ATP = phosphoenolpyruvate + ADP + H(+) [RHEA:18157]

Pathway: glycolysis (carbohydrate degradation) in Alkalibacterium gilvum.
